Pyroptosis

Organism: Gallus gallus
Source: Reactome R-GGA-5620971; GO: pyroptotic inflammatory response (GO:0070269)

Inferred computationally, by protein orthology, from the curated human pathway; names of forms and residue numbers follow that pathway's proteins.

Part of: Regulated Necrosis

References, PMID: 28928145, 32917873, 32188940, 28462526, 27418190, 29362479, 26611636, 29898893, 33033617, 29576317, 32093389, 30381458, 32268091, 27932073, 28619472, 30948788, 29695864, 31611559, 28392147, 29891674, 27383986, 31802832, 31097341, 26375259, 29500178, 32299851, 27281216, 29990470, 31690840, 26375003, 30352992, 29539421, 30361383, 29195811, 29177860, 30976076

Steps, following the curated links (steps without a link are placed after those that make their inputs):

Reaction 1: Dimethyl fumarate modifies Cys191 in GSDMD
Equation: fumarate analogs + GSDMA(1-484) -> GSDMA(1-484) {S-(2-succinyl)-L-cysteine at 191}
Takes place in: cytosol
Where:
  fumarate analogs = any of DMF, Vumerity®
  DMF = dimethyl fumarate [Guide to Pharmacology:7045]
  Vumerity® = diroximel fumarate [Guide to Pharmacology:10525]
References, PMID: 31467036, 32550001, 26508369, 27383986, 27418190, 32166281, 26375259, 29898893, 26611636, 27281216, 31284572, 32820063, 26375003, 29793924, 29539421, 31191857

Reaction 2: CASP1 cleaves GSDMD
Equation: GSDMA(1-484) -> GSDMA(276-484) + GSDMA(1-275)
Takes place in: cytosol
Catalyst: Caspase-1 tetramer, cysteine-type endopeptidase activity (EC 3.4.22.-)
Inhibitors (-): GSDMA(1-484) {S-(2-succinyl)-L-cysteine at 191} | Caspase-3
Where:
  Caspase-1 tetramer = complex of 2 CASP1(120-197):CASP1(317-404)
  CASP1(120-197):CASP1(317-404) = complex of CASP1(317-404), CASP1(120-297)
  Caspase-3 = complex of 2 CASP3(29-175):CASP3(176-277)
  CASP3(29-175):CASP3(176-277) = complex of CASP3(29-175), CASP3(176-277)
References, PMID: 29891674, 28928145, 31548300, 31097341, 27418190, 26611636, 32109412, 27281216, 32553275, 29990470, 26375003, 29195811, 29177860
Follows, from another pathway: Caspase-1 active tetramer formation (in Interleukin-1 processing)
Next: step 3, step 8, step 7

Reaction 3: GSDMD (1-275) binds PIPs
Equation: PIPs [plasma membrane] + GSDMA(1-275) [cytosol] -> GSDMD (1-275):PIPs [plasma membrane]
Where:
  PIPs = any of PIP3, PIP2, PI4P
  PIP3 = 1-phosphatidyl-1D-myo-inositol 3,4,5-trisphosphate(7-)
  PIP2 = 1-phosphatidyl-1D-myo-inositol 4,5-bisphosphate(5-)
  PI4P = 1-phosphatidyl-1D-myo-inositol 4-phosphate
  GSDMD (1-275):PIPs = complex of PIPs, GSDMA(1-275)
References, PMID: 27383986, 27418190, 29898893, 27281216, 29990470, 26375003
Next: step 4

Reaction 4: GSDMD oligomerizes into arc-, slit-shaped structures
Equation: 2 GSDMA(1-275) [cytosol] + GSDMD (1-275):PIPs [plasma membrane] -> GSDMD oligomer:PIPs [plasma membrane]
Inhibitors (-): GSDMA(1-275) {modified L-cysteine residue at 191} [cytosol]
Where:
  GSDMD oligomer:PIPs = complex of PIPs, 3 GSDMA(1-275)
References, PMID: 27383986, 27418190, 29898893, 27281216, 26375003
Next: step 5

Reaction 5: GSDMD forms ring‐shaped oligomers
Equation: 3 GSDMD oligomer:PIPs -> GSDMD pore complex
Takes place in: plasma membrane
Inhibitors (-): ESCRT-III [cytosol] | GSDMA(1-275) {modified L-cysteine residue at 191} [cytosol]
Where:
  GSDMD pore complex = complex of 3 GSDMD oligomer:PIPs
  ESCRT-III = complex of CHMP4, CHMP2, CHMP7, CHMP6, CHMP3
  CHMP4 = any of CHMP4B, CHMP4C
  CHMP2 = any of CHMP2A, CHMP2B
References, PMID: 30467171, 27383986, 27418190, 29898893, 27281216, 26375003

Reaction 6: Interleukin-1 family are secreted
Equation: IL1B(117-269) [cytosol] -> IL1B [extracellular region]
Positive regulators: GSDMD pore complex [plasma membrane]
References, PMID: 29571971, 27071119, 15192144, 12660148, 24201029, 19250700, 11728343, 24453255, 20495003, 17641058, 30352992
Follows, from another pathway: Interleukin-1 family precursors are cleaved by caspase-1 (in Interleukin-1 processing)
Leads on, in another pathway, to: Interleukin-1 receptor type 2 binds Interleukin 1 (in Interleukin-1 signaling); IL1B,Myr82K-Myr83K-IL1A:IL1R1 (in Interleukin-1 signaling)

Reaction 7: GSDMD (1-275) binds cardiolipin
Equation: GSDMA(1-275) [cytosol] + CL [mitochondrial outer membrane] -> GSDMD(1-275):cardiolipin [mitochondrial outer membrane]
Where:
  CL = cardiolipin
  GSDMD(1-275):cardiolipin = complex of GSDMA(1-275), CL
References, PMID: 27383986, 29898893, 29034233, 27281216, 29666477, 30976076, 26375003, 32164878, 14573790

Reaction 8: GSDMD (1-275) binds bacterial cardiolipin
Equation: GSDMA(1-275) [cytosol] + cardiolipin [plasma membrane] -> GSDMD(1-275):cardiolipin [plasma membrane]
References, PMID: 27383986, 27281216, 30976076

Reaction 9: Disulfiram covalently modifies Cys191 in GSDMD
Equation: GSDMA(1-275) + Antabuse -> diethyldithiocarbamic acid + GSDMA(1-275) {modified L-cysteine residue at 191}
Takes place in: cytosol
Where:
  Antabuse = disulfiram [Guide to Pharmacology:7168]
References, PMID: 32550001, 26508369, 27383986, 32367036, 27418190, 32166281, 26375259, 29898893, 26611636, 27281216, 31284572, 30143556, 26375003, 32820063, 27932073, 29539421, 31191857

Reaction 10: CASP3 cleaves GSDME
Equation: DFNA5(1-496) -> DFNA5(271-496) + DFNA5(1-270)
Takes place in: cytosol
Catalyst: Caspase-3, cysteine-type endopeptidase activity (EC 3.4.22.-)
References, PMID: 18346456, 28459430, 32565942, 32188940, 30564238, 28045099, 11297734, 33278357, 18223688, 30804337, 31501419, 22493364, 17083569, 30710195, 30993897, 33133646, 30976076, 28404884, 29491424
Follows, from another pathway: Cleavage of Procaspase-3 by the apoptosome (in Activation of caspases through apoptosome-mediated cleavage)
Next: step 14, step 11

Reaction 11: GSDME (1-270) binds PIPs
Equation: PIPs [plasma membrane] + DFNA5(1-270) [cytosol] -> GSDME (1-270):PIPs [plasma membrane]
Where:
  GSDME (1-270):PIPs = complex of PIPs, DFNA5(1-270)
References, PMID: 28459430, 28045099
Next: step 12

Reaction 12: GSDME oligomerizes
Equation: GSDME (1-270):PIPs [plasma membrane] + 2 DFNA5(1-270) [cytosol] -> GSDME oligomer:PIP [plasma membrane]
Where:
  GSDME oligomer:PIP = complex of 2 PIPs, 3 DFNA5(1-270)
References, PMID: 28459430, 27383986, 29898893, 28045099, 27281216, 29990470, 30976076, 26375003

Reaction 13: HMGB1 release from cells
Equation: HMGB1 [nucleoplasm] -> HC23,45-HMGB1 [extracellular region]
Positive regulators: GSDMD pore complex [plasma membrane] | GSDME oligomer:PIP [plasma membrane]
Where:
  HC23,45-HMGB1: with L-cystine (cross-link) at 23
References, PMID: 16855214, 14532127, 10952726, 24846056, 12110890, 23797067, 22293756, 23194089, 12149489, 22344226, 23446148, 21093407, 18300566, 15331624, 20802146
Leads on, in another pathway, to: HMGB1 binds LPS (in Regulation of TLR by endogenous ligand); HMGB1 binds TLR4:MD2 (in Regulation of TLR by endogenous ligand); HMGB1 binds LTP (in Regulation of TLR by endogenous ligand)

Reaction 14: GSDME (1-270) binds cardiolipin
Equation: CL [mitochondrial outer membrane] + DFNA5(1-270) [cytosol] -> GSDME:cardiolipin [mitochondrial outer membrane]
Where:
  GSDME:cardiolipin = complex of CL, DFNA5(1-270)
References, PMID: 28459430, 29898893, 29034233, 28045099, 27281216, 30976076, 14573790

Reaction 15: Release of Cytochrome c from mitochondria
Equation: Homologues of CYCS [mitochondrial intermembrane space] -> Homologues of CYCS [cytosol]
Positive regulators: GSDME:cardiolipin [mitochondrial outer membrane] | Active oligomeric BAK [mitochondrial outer membrane] | GSDMD(1-275):cardiolipin [mitochondrial outer membrane]
Where:
  Homologues of CYCS = any of A0A8V0ZUL9, CYCS
  Active oligomeric BAK = complex of 2 BAK1
References, PMID: 12941691, 12660240
Follows, from another pathway: Translocation of tBID to mitochondria (in Activation of BID and translocation to mitochondria); Oligomerization of BAK at the mitochondrial membrane (in Activation and oligomerization of BAK protein)
Leads on, in another pathway, to: Formation of apoptosome; CYCS binds to APAF1 (in Formation of apoptosome); Cytochrome c-mediated apoptotic response

Reaction 16: CASP3 cleaves GSDMD
Equation: GSDMA(1-484) -> GSDMA(88-484) + GSDMA(1-87)
Takes place in: cytosol
Catalyst: Caspase-3, cysteine-type endopeptidase activity (EC 3.4.22.-)
References, PMID: 28392147

Participating genes (16): A0A8V0ZUL9, BAK1, CASP1, CASP3, CHMP2A, CHMP2B, CHMP3, CHMP4B, CHMP4C, CHMP6, CHMP7, CYC, DFNA5, GSDMA, HMGB1, IL1B